Cellular respiration > oxidative phosphorylation > ATP synthase complex > membrane MF0 subcomplex > subunit b
Avicennia marina, MapMan bin assignment (PLAZA 5.0)

Identifier: 2.4.6.1.2
Parent bin: Cellular respiration > oxidative phosphorylation > ATP synthase complex > membrane MF0 subcomplex

Genes assigned to this bin (1):
- MSTRG.26054
